Organism: Homo sapiens
Evidence: text mining, prediction, high-throughput screens or automatic expansion of pathway diagrams; not curated as such by hand

Text-mined or predicted regulation:
1. THRA (Thyroid hormone receptor alpha) induces transcription of [this gene product] [ExTRI; PMID 1335239, 20838640, 22570333, 7999028]
2. NCOR1 (Nuclear receptor corepressor 1) induces transcription of [this gene product] [ExTRI; PMID 16216492, 24794873]
3. TEF (Thyrotroph embryonic factor) induces transcription of [this gene product] [ExTRI; PMID 21129971, 21129973]
4. CREBZF (CREB/ATF bZIP transcription factor) induces transcription of [this gene product] [ExTRI; PMID 20838640]
5. ESR1 (Estrogen receptor) represses transcription of [this gene product] [ExTRI, GEREDB; PMID 18653622]
6. HLF (Transcription factor HLF) induces transcription of [this gene product] [ExTRI; PMID 21129973]
7. NFIB (Nuclear factor 1 B-type) induces transcription of [this gene product] [ExTRI; PMID 20685655]
8. NR4A1 (Nuclear receptor subfamily 4immunitygroup A member 1) induces transcription of [this gene product] [ExTRI; PMID 22792320]
9. PAX8 (Paired box protein Pax-8) induces transcription of [this gene product] [ExTRI; PMID 8813721]
10. PROP1 (Homeobox protein prophet of Pit-1) induces transcription of [this gene product] [ExTRI; PMID 18594277]
11. SIX1 (Homeobox protein SIX1) induces transcription of [this gene product] [ExTRI; PMID 21129973]
12. STAT1 (Signal transducer and activator of transcription 1-alpha/beta) induces transcription of [this gene product] [ExTRI; PMID 10830295]
13. TFCP2 (Alpha-globin transcription factor CP2) induces transcription of [this gene product] [ExTRI; PMID 2082187]
14. TTF1 (Transcription termination factor 1) induces transcription of [this gene product] [ExTRI; PMID 8813721]
15. ZFHX3 (Zinc finger homeobox protein 3) induces transcription of [this gene product] [ExTRI; PMID 18594277]
16. Transcription factors without a cited paper, each regulates transcription of [this gene product]: FOS, JUN [RegNetwork, TRED, DoRothEA confidence D]

Target: TSHB
Identifier: P01222
Protein name: Thyrotropin subunit beta